Base excision repair - Wallemia ichthyophaga
KEGG pathway wic03410
Organism: Wallemia ichthyophaga (Eukaryotes > Fungi > Basidiomycetes > Wallemiomycetes)
Derived from the reference map by orthology, which does not show that the pathway is active here.
Class: Genetic Information Processing > Replication and repair

Base excision repair (BER) is the predominant DNA damage repair pathway for the processing of small base lesions, derived from oxidation and alkylation damages. BER is normally defined as DNA repair initiated by lesion-specific DNA glycosylases and completed by either of the two sub-pathways: short-patch BER where only one nucleotide is replaced and long-patch BER where 2-13 nucleotides are replaced. Each sub-pathway of BER relies on the formation of protein complexes that assemble at the site of the DNA lesion and facilitate repair in a coordinated fashion. This process of complex formation appears to provide an increase in specificity and efficiency to the BER pathway, thereby facilitating the maintenance of genome integrity by preventing the accumulation of highly toxic repair intermediates.

## Genes
* J056_001780: N-glycosylase/DNA lyase [K03660; EC 3.2.2.-, 4.2.99.18]
* J056_002441: Endonuclease III-like protein [K10773; EC 3.2.2.-, 4.2.99.18]
* J056_000820: Uracil-DNA glycosylase [K03648; EC 3.2.2.27]
* J056_001084: G/U mismatch-specific DNA glycosylase [K20813; EC 3.2.2.29]
* J056_004636: DNA-(apurinic or apyrimidinic site) lyase [K10771; EC 3.1.11.2]
* J056_003469: DNA-(apurinic or apyrimidinic site) lyase [K10771; EC 3.1.11.2]
* J056_001010: hypothetical protein [K08073; EC 3.1.3.32, 2.7.1.78]
* J056_000974: putative tyrosyl-DNA phosphodiesterase [K10862; EC 3.1.4.-]
* J056_003041: Aprataxin [K10863; EC 3.6.1.70, 3.6.1.71, 3.6.1.72]
* J056_002413: hypothetical protein [K02332; EC 2.7.7.7]
* J056_001049: DNA polymerase delta catalytic subunit [K02327; EC 2.7.7.7]
* J056_003665: DNA polymerase delta small subunit [K02328]
* J056_003026: DNA polymerase epsilon catalytic subunit A [K02324; EC 2.7.7.7]
* J056_004743: DNA polymerase epsilon subunit B [K02325; EC 2.7.7.7]
* J056_000633: DNA polymerase epsilon subunit 3 [K02326; EC 2.7.7.7]
* J056_004113: Putative transcription factor C16C4.22 [K03506; EC 2.7.7.7]
* J056_001322: Proliferating cellular nuclear antigen 1 [K04802]
* J056_001669: Replication factor C subunit 1 [K10754]
* J056_002251: Replication factor C subunit 4 [K10755]
* J056_003902: Replication factor C subunit 2 [K10755]
* J056_004560: Replication factor C subunit 3 [K10756]
* J056_004226: Replication factor C subunit 5 [K10756]
* J056_004426: Flap endonuclease 1-A [K04799; EC 3.1.-.-]
* J056_002570: hypothetical protein [K04799; EC 3.1.-.-]
* J056_003233: DNA ligase 1 [K10747; EC 6.5.1.1, 6.5.1.6, 6.5.1.7]
